Ighv8-5
Organism: Mus musculus (translated from human by orthology)
Identifier: A0A0A6YY60

Regulation collected from pathway and interaction resources:
- Foxp3 (Forkhead box protein P3) regulates transcription of Ighv8-5 [HTRIdb; PMID 20554955]